# Protein biosynthesis > ribosome biogenesis > large ribosomal subunit (LSU) > LSU proteome > component RPL4

Organism: Fragaria vesca
Source: MapMan bin assignment (PLAZA 5.0)

Genes assigned to this bin (2):
- FvH4_6g15170
- FvH4_4g07470

Identifier: 17.1.2.1.2
Parent bin: Protein biosynthesis > ribosome biogenesis > large ribosomal subunit (LSU) > LSU proteome
